RNA biosynthesis > organelle machinery > RNA polymerase activities > plastid-encoded RNA polymerase (PEP) complex
Cucumis sativus L., MapMan bin assignment (PLAZA 5.0)

Identifier: 15.6.1.2
Parent bin: RNA biosynthesis > organelle machinery > RNA polymerase activities
Child terms with annotated genes: RNA biosynthesis > organelle machinery > RNA polymerase activities > plastid-encoded RNA polymerase (PEP) complex > essential co-factor components (15); RNA biosynthesis > organelle machinery > RNA polymerase activities > plastid-encoded RNA polymerase (PEP) complex > regulatory co-factor components (11)

RNA biosynthesis > organelle machinery > RNA polymerase activities > plastid-encoded RNA polymerase (PEP) complex > essential co-factor components (15):
CsaV3_1G010060, CsaV3_6G035850, CsaV3_4G004420, CsaV3_6G052070, CsaV3_1G044940, CsaV3_3G034260, CsaV3_4G031430, CsaV3_4G028270, CsaV3_5G002730, CsaV3_1G008120, CsaV3_1G039270, CsaV3_5G018920, CsaV3_5G019980, CsaV3_1G000740, CsaV3_UNG224650

RNA biosynthesis > organelle machinery > RNA polymerase activities > plastid-encoded RNA polymerase (PEP) complex > regulatory co-factor components (11):
CsaV3_5G031870 CsaV3_6G016590 CsaV3_4G001870 CsaV3_4G025900 CsaV3_7G026830 CsaV3_7G010020 CsaV3_3G001150 CsaV3_3G019730 CsaV3_7G003350 CsaV3_3G011080 CsaV3_5G031830
